MapMan bin: Cell cycle organisation > mitosis and meiosis > meiotic recombination > DNA strand exchange > RPA presynaptic filament assembly factor complex > component RPA2
Species: Oropetium thomaeum
Database: MapMan bin assignment (PLAZA 5.0)
Identifier: 13.3.5.4.4.2
Parent bin: Cell cycle organisation > mitosis and meiosis > meiotic recombination > DNA strand exchange > RPA presynaptic filament assembly factor complex

Genes assigned to this bin (4):
Ot_Chr1_gn31481 Ot_Chr1_gn31583 Ot_Chr2_g16224 Ot_Chr6_g02086
